Organism: Cellulomonas fimi. Proteins placed by automatic annotation (unreviewed entries).

Sub-pathway: L-threonine from L-aspartate
Step 1 of 5: aspartate kinase (EC 2.7.2.4). Genes: HIR71_00400 (A0A7Y0LVH5)
  L-aspartate + ATP = 4-phospho-L-aspartate + ADP [RHEA:23776]
Step 2 of 5: aspartate-semialdehyde dehydrogenase (EC 1.2.1.11). Genes: asd (HIR71_00405, A0A7Y0LV92)
  L-aspartate 4-semialdehyde + phosphate + NADP(+) = 4-phospho-L-aspartate + NADPH + H(+) [RHEA:24284]
Step 3 of 5: homoserine dehydrogenase (EC 1.1.1.3). Genes: HIR71_06830 (A0A7Y0LY14)
  L-homoserine + NAD(+) = L-aspartate 4-semialdehyde + NADH + H(+) [RHEA:15757]
  L-homoserine + NADP(+) = L-aspartate 4-semialdehyde + NADPH + H(+) [RHEA:15761]
Step 4 of 5: homoserine kinase (EC 2.7.1.39). Genes: thrB (HIR71_06840, A0A7Y0LXX8)
  L-homoserine + ATP = O-phospho-L-homoserine + ADP + H(+) [RHEA:13985]
Step 5 of 5: threonine synthase (EC 4.2.3.1). Genes: HIR71_06835 (A0A7Y0LXS7)
  O-phospho-L-homoserine + H2O = L-threonine + phosphate [RHEA:10840]

Pathway: L-threonine biosynthesis (amino-acid biosynthesis) in Cellulomonas fimi.
